One subsystem of AGORA2 Pseudomonas fragi NBRC 3458, a genome-scale metabolic model of Pseudomonas fragi NBRC 3458, version 2.01: 5 reactions and 4 genes.
Reactions are grouped by the subsystem they have in other AGORA2 strains.

1. L-Arabinonate hydro-lyase, EC 4.2.1.25
   L-Arabinonate ⇌ 2-Dehydro-3-deoxy-L-pentonate + H2O  (cytoplasm)
   Genes: PFR01S_RS19045
   MetaNetX MNXR7632

2. galactarate dehydratase, EC 4.2.1.42
   D-Galactarate → 5-Dehydro-4-deoxy-D-glucarate + H2O  (cytoplasm)
   Genes: PFR01S_RS14150
   MetaNetX MNXR2498

3. 5-Dehydro-4-deoxy-D-glucarate hydro-lyase (decarboxylating), irreversible
   5-Dehydro-4-deoxy-D-glucarate + H+ → 2,5-Dioxopentanoate + CO2 + H2O  (cytoplasm)
   Genes: PFR01S_RS14160

4. glucarate dehydratase, EC 4.2.1.40
   D-glucarate(2-) → 5-Dehydro-4-deoxy-D-glucarate + H2O  (cytoplasm)
   Genes: PFR01S_RS21530
   MetaNetX MNXR2675

5. D-glucarate hydro-lyase, EC 4.2.1.40
   D-glucarate(2-) → 2-Dehydro-3-deoxy-D-glucarate + H2O  (cytoplasm)
   Genes: PFR01S_RS21530
   MetaNetX MNXR17798

Subsystem: Ascorbate and aldarate metabolism